One subsystem of EMBL GEMs Piscirickettsia salmonis LF 89 ATCC VR 1361, a genome-scale metabolic model of Piscirickettsia salmonis LF 89 ATCC VR 1361: 8 reactions and 6 genes.
The model file names no subsystems; reactions are grouped by the subsystem or pathway that their identifiers have in BiGG, VMH, KEGG or MetaCyc, so a group may be only a fragment of its pathway.

1. Glucose 6 phosphate isomerase, EC 5.3.1.9
   D-Glucose 6-phosphate <-> Beta D glucose 6 phosphate  (cytosol)
   Genes: WP_017377198.1

2. Ribose-5-phosphate isomerase, EC 5.3.1.6
   Alpha-D-Ribose 5-phosphate <-> D-Ribulose 5-phosphate  (cytosol)
   Genes: WP_027242670.1

3. Ribulose 5-phosphate 3-epimerase, EC 5.1.3.1
   D-Ribulose 5-phosphate <-> D-Xylulose 5-phosphate  (cytosol)
   Genes: WP_027242862.1

4. Transketolase, EC 2.2.1.1
   Alpha-D-Ribose 5-phosphate + D-Xylulose 5-phosphate <-> Glyceraldehyde 3-phosphate + Sedoheptulose 7-phosphate  (cytosol)
   Genes: WP_017376004.1

5. Transaldolase, EC 2.2.1.2
   Glyceraldehyde 3-phosphate + Sedoheptulose 7-phosphate <-> D-Erythrose 4-phosphate + D-Fructose 6-phosphate  (cytosol)
   Genes: WP_017377726.1

6. Sedoheptulose 1,7-bisphosphate D-glyceraldehyde-3-phosphate-lyase, EC 4.1.2.13
   Sedoheptulose 1,7-bisphosphate <-> Dihydroxyacetone phosphate + D-Erythrose 4-phosphate  (cytosol)

7. Transketolase, EC 2.2.1.1
   D-Erythrose 4-phosphate + D-Xylulose 5-phosphate <-> D-Fructose 6-phosphate + Glyceraldehyde 3-phosphate  (cytosol)
   Genes: WP_017376004.1

8. Phosphofructokinase (s7p), EC 2.7.1.11
   ATP + Sedoheptulose 7-phosphate -> ADP + H+ + Sedoheptulose 1,7-bisphosphate  (cytosol)
   Genes: WP_017376566.1

Subsystem: Pentose phosphate pathway